2663847.3 (emmamglass/ProbioticsAndWomensHealth): Drug metabolism - other enzymes
Organism: Arsenicicoccus cauae
8 reactions and 12 genes.
The model file names no subsystems; reactions are grouped by the subsystem or pathway that their identifiers have in BiGG, VMH, KEGG or MetaCyc, so a group may be only a fragment of its pathway.
Gene identifiers with a prefix, such as ars:ADJ73_16200, appear to be sequence matches in KEGG and can belong to other species.

1. 5'-deoxy-5-fluorouridine:phosphate deoxy-alpha-D-ribosyltransferase, EC 2.4.2.4
   5-FU + 5-Deoxyribose-1-phosphate → Doxifluridine + Phosphate  (cytosol)
   Genes: ars:ADJ73_16200 or ane:AN27039_0084

2. 5'-deoxy-5-fluorocytidine aminohydrolase, EC 3.5.4.5
   5'-Deoxy-5-fluorocytidine + H2O + H+ ⇌ Doxifluridine + NH3  (cytosol)
   Genes: ars:ADJ73_16245

3. 5-fluorodeoxyuridine:phosphate deoxy-alpha-D-ribosyltransferase, EC 2.4.2.4
   deoxyribose-1-phosphate + 5-FU → Floxuridine + Phosphate  (cytosol)
   Genes: ars:ADJ73_16200 or ane:AN27039_0084

4. ATP:5-fluorodeoxyuridine 5'-phosphotransferase, EC 2.7.1.21
   ATP + Floxuridine ⇌ 5-Fluorodeoxyuridine monophosphate + ADP + H+  (cytosol)
   Genes: ars:ADJ73_13340

5. 6-thioinosine 5'-monophosphate:NAD+ oxidoreductase, EC 1.1.1.205
   6-Thioinosine 5'-monophosphate + H2O + NAD ⇌ 6-Thioxanthine 5'-monophosphate + NADH + H+  (cytosol)
   Genes: salr:FQU85_10480 or hla:Hlac_1209 or ars:ADJ73_00225 or ars:ADJ73_00230 or ars:ADJ73_12875

6. 6-Thioxanthine 5'-Monophosphate:L-Glutamine Amido-Ligase (Amp-Forming), EC 6.3.5.2
   H2O + ATP + L-Glutamine + 6-Thioxanthine 5'-monophosphate ⇌ 6-Thioguanosine monophosphate + PPi + AMP + L-Glutamate + 3 H+  (cytosol)
   Genes: ars:ADJ73_00190

7. 5-fluorouridine:phosphate alpha-D-ribosyltransferase, EC 2.4.2.3
   Ribose 1-phosphate + 5-FU → 5-Fluorouridine + Phosphate  (cytosol)
   Genes: ars:ADJ73_16240

8. ATP:5-fluorouridine 5'-phosphotransferase, EC 2.7.1.48
   ATP + 5-Fluorouridine ⇌ 5-Fluorouridine monophosphate + ADP + H+  (cytosol)
   Genes: ars:ADJ73_16135